Organism: Mycolicibacterium chitae. Proteins placed by automatic annotation (unreviewed entries).

Sub-pathway: IMP from hypoxanthine
Step 1 of 1: hypoxanthine phosphoribosyltransferase (EC 2.4.2.8). Genes: hpt (NCTC10485_00364, A0A3S4V6N5)
  GMP + diphosphate = guanine + 5-phospho-alpha-D-ribose 1-diphosphate [RHEA:25424]
  IMP + diphosphate = hypoxanthine + 5-phospho-alpha-D-ribose 1-diphosphate [RHEA:17973]

Pathway: IMP biosynthesis via salvage pathway (purine metabolism) in Mycolicibacterium chitae.
